Aminobenzoate degradation - Comamonas squillarum
KEGG pathway csqu00627
Organism: Comamonas squillarum (Prokaryotes > Bacteria > Betaproteobacteria > Comamonas)
Derived from the reference map by orthology, which does not show that the pathway is active here.
Only part of this genome's gene assignments is listed here.
Class: Metabolism > Xenobiotics biodegradation and metabolism

[Reactions]
3,4-Dihydroxybenzoate => 4-Carboxy-2-hydroxymuconate semialdehyde. 3,4-Dihydroxybenzoate + Oxygen <=> 4-Carboxy-2-hydroxymuconate semialdehyde (R01632, EC 1.13.11.8). Catalysed by protocatechuate 4,5-dioxygenase, alpha chain: ligA (N4T19_01940).
Benzamide => Benzoate. Benzamide + H2O <=> Benzoate + Ammonia (R05590, EC 3.5.1.4). Catalysed by amidase: N4T19_16635, N4T19_16820.
3-O-Methylgallate => 2-Pyrone-4,6-dicarboxylate. 3-O-Methylgallate + Oxygen <=> 2-Pyrone-4,6-dicarboxylate + Methanol (R04280, EC 1.13.11.8). Catalysed by protocatechuate 4,5-dioxygenase, alpha chain: ligA.
Gallate => (1E)-4-Oxobut-1-ene-1,2,4-tricarboxylate. Gallate + Oxygen <=> (1E)-4-Oxobut-1-ene-1,2,4-tricarboxylate (R09565, EC 1.13.11.8). Catalysed by protocatechuate 4,5-dioxygenase, alpha chain: ligA.
3-O-Methylgallate => 4-Carboxy-2-hydroxy-6-methoxy-6-oxohexa-2,4-dienoate. 3-O-Methylgallate + Oxygen <=> 4-Carboxy-2-hydroxy-6-methoxy-6-oxohexa-2,4-dienoate (R09272, EC 1.13.11.8). Catalysed by protocatechuate 4,5-dioxygenase, alpha chain: ligA.
